MapMan bin: RNA processing > mRNA sequestration > mRNA endoribonuclease (G3BP)
Species: Anthoceros agrestis
Database: MapMan bin assignment (PLAZA 5.0)
Identifier: 16.8.1
Parent bin: RNA processing > mRNA sequestration

Genes assigned to this bin (1):
- AagrBONN_evm.TU.Sc2ySwM_228.2483
